Organism: Eucalyptus grandis. PlantSEED functional roles with their genes and reactions; genes were assigned by protein similarity to curated Arabidopsis enzymes.

Mitochondrial pyruvate carrier (TC 2.A.105)
  genes: Eucgr.J01698.1, Eucgr.K02742.1, Eucgr.B01103.1
  Pyruvate [outside] + H+ [outside] <=> Pyruvate [inside] + H+ [inside]

PlantSEED subsystem: Carboxylate transport.
Class: Central Carbon; Transport